(R)-pantothenate biosynthesis in Pontivivens ytuae

Class: Cofactor biosynthesis. Proteins placed by automatic annotation (unreviewed entries).

Sub-pathway: (R)-pantoate from 3-methyl-2-oxobutanoate
Step 1 of 2: 3-methyl-2-oxobutanoate hydroxymethyltransferase (EC 2.1.2.11). Genes: panB (I0K15_17525, A0A7S9LRB9)
  (6R)-5,10-methylene-5,6,7,8-tetrahydrofolate + 3-methyl-2-oxobutanoate + H2O = 2-dehydropantoate + (6S)-5,6,7,8-tetrahydrofolate [RHEA:11824]
Step 2 of 2: 2-dehydropantoate 2-reductase (EC 1.1.1.169). Genes: I0K15_12085 (A0A7S9LP29)
  (R)-pantoate + NADP(+) = 2-dehydropantoate + NADPH + H(+) [RHEA:16233]

Sub-pathway: (R)-pantothenate from (R)-pantoate and beta-alanine
Step 1 of 1: pantoate--beta-alanine ligase (AMP-forming) (EC 6.3.2.1). Genes: panC (I0K15_17530, A0A7S9LR28)
  (R)-pantoate + beta-alanine + ATP = (R)-pantothenate + AMP + diphosphate + H(+) [RHEA:10912]
